# Biosynthesis of various siderophores - Xanthomonas vasicola pv. vasculorum
KEGG pathway xva00975
Organism: Xanthomonas vasicola pv. vasculorum (Prokaryotes > Bacteria > other Gammaproteobacteria > Xanthomonas)
Derived from the reference map by orthology, which does not show that the pathway is active here.
Class: Metabolism > Biosynthesis of other secondary metabolites

Genes
  C7V42_16340: iron transporter [K28704; EC 6.3.2.-]
  C7V42_16345: type III PLP-dependent enzyme [K28705; EC 4.1.1.-]
